Organism: Saccharopolyspora karakumensis. Proteins placed by automatic annotation (unreviewed entries).

Sub-pathway: L-tryptophan from chorismate
Step 1 of 5: anthranilate synthase (EC 4.1.3.27). Genes: trpE (E1202_27925, A0A4R5BE47)
  chorismate + L-glutamine = anthranilate + pyruvate + L-glutamate + H(+) [RHEA:21732]
Step 2 of 5: anthranilate phosphoribosyltransferase (EC 2.4.2.18). Genes: trpD (E1202_05115, A0A4R5BWM3)
  N-(5-phospho-beta-D-ribosyl)anthranilate + diphosphate = 5-phospho-alpha-D-ribose 1-diphosphate + anthranilate [RHEA:11768]
Step 4 of 5: indole-3-glycerol-phosphate synthase (EC 4.1.1.48). Genes: trpC (E1202_27935, A0A4R5BBM2)
  1-(2-carboxyphenylamino)-1-deoxy-D-ribulose 5-phosphate + H(+) = (1S,2R)-1-C-(indol-3-yl)glycerol 3-phosphate + CO2 + H2O [RHEA:23476]
Step 5 of 5: tryptophan synthase (EC 4.2.1.20). Genes: trpA (E1202_27945, A0A4R5B6Y2), trpB (E1202_27940, A0A4V2YVM7)
  (1S,2R)-1-C-(indol-3-yl)glycerol 3-phosphate + L-serine = D-glyceraldehyde 3-phosphate + L-tryptophan + H2O [RHEA:10532]

Pathway: L-tryptophan biosynthesis (amino-acid biosynthesis) in Saccharopolyspora karakumensis.
